Thiamine metabolism - Leptopilina heterotoma
KEGG pathway lht00730
Organism: Leptopilina heterotoma (Eukaryotes > Animals > Insects > Hymenoptera)
Genes are placed on KEGG's reference pathway by orthology. The organism may not use every step.
Only part of this genome's gene assignments is listed here.
Class: Metabolism > Metabolism of cofactors and vitamins

Reactions:
Thiamin monophosphate => Thiamine. Thiamin monophosphate + H2O <=> Thiamine + Orthophosphate (R02135, EC 3.1.3.1, 3.1.3.2). Catalysed by alkaline phosphatase: 122505773, 122508192, 122511467; low molecular weight phosphotyrosine protein phosphatase: 122505099, 122512378.
Thiamine => Thiamin diphosphate. ATP + Thiamine <=> AMP + Thiamin diphosphate (R00619, EC 2.7.6.2). Catalysed by thiamine pyrophosphokinase: 122503189.
Thiamin diphosphate => Thiamin monophosphate. Thiamin diphosphate + H2O <=> Thiamin monophosphate + Orthophosphate (R00615, EC 3.6.1.15). Catalysed by nucleoside-triphosphatase: 122507913.
Thiamin diphosphate => Thiamin triphosphate. Thiamin diphosphate + ADP <=> Thiamin triphosphate + AMP (R11319, EC 2.7.4.3). Catalysed by adenylate kinase: Ak1 (122509454), Ak2 (122509907).
[Enzyme]-cysteine + L-Cysteine => [Enzyme]-S-sulfanylcysteine. [Enzyme]-cysteine + L-Cysteine <=> [Enzyme]-S-sulfanylcysteine + L-Alanine (R07460, EC 2.8.1.7). Catalysed by cysteine desulfurase: Nfs1 (122501211).
